Lipopolysaccharide biosynthesis in Siminovitchia acidinfaciens

Class: Bacterial outer membrane biogenesis. Proteins placed by automatic annotation (unreviewed entries).

Member: 3-deoxy-8-phosphooctulonate synthase (EC 2.5.1.55). Genes: kdsA (D4T97_016065, A0A429XW35)
  D-arabinose 5-phosphate + phosphoenolpyruvate + H2O = 3-deoxy-alpha-D-manno-2-octulosonate-8-phosphate + phosphate [RHEA:14053]
